Nucleotide interconversion in Bacillus infantis NRRL B 14911
Subsystem of AGORA2 Bacillus infantis NRRL B 14911, a genome-scale metabolic model of Bacillus infantis NRRL B 14911, version 2.01. It holds 63 reactions and 45 genes.

1. 2,3-Cyclic UMP 3-nucleotidohydrolase, EC 3.1.4.16
   2,3-cyclic UMP(1-) + H2O => 3-UMP(2-) + H+  (cytosol)
   Genes: g.210869.CDS.4630 or g.210869.CDS.1699 or g.210869.CDS.2179

2. 2,3-Cyclic CMP 3-nucleotidohydrolase, EC 3.1.4.16
   2,3-Cyclic CMP + H2O => 3-cmp + H+  (cytosol)
   Genes: g.210869.CDS.4630 or g.210869.CDS.2179 or g.210869.CDS.1699

3. 2,3-Cyclic AMP 3-nucleotidohydrolase, EC 3.1.4.16
   2,3-Cyclic AMP + H2O => 3-AMP(2-) + H+  (cytosol)
   Genes: g.210869.CDS.2179 or g.210869.CDS.1699 or g.210869.CDS.4630

4. 2,3-Cyclic GMP 3-nucleotidohydrolase, EC 3.1.4.16
   2,3-Cyclic GMP + H2O => 3-GMP + H+  (cytosol)
   Genes: g.210869.CDS.4630 or g.210869.CDS.2179 or g.210869.CDS.1699

5. deoxycytidine kinase, EC 2.7.1.74
   ATP + Deoxycytidine <=> ADP + dCMP + H+  (cytosol)

6. Cytidylate Kinase (dCMP), EC 2.7.4.13, 2.7.4.14, 2.7.4.25
   ATP + dCMP <=> ADP + dCDP  (cytosol)
   Genes: g.210869.CDS.2949

7. Nucleoside-Diphosphate Kinase (ATP:dCDP), EC 2.7.4.6
   ATP + dCDP <=> ADP + dCTP  (cytosol)
   Genes: g.210869.CDS.3540

8. Adenylate Kinase, EC 2.7.4.3
   AMP + ATP <=> 2 ADP  (cytosol)
   Genes: g.210869.CDS.195

9. Adenylate Cyclase, EC 4.6.1.1
   ATP => 3,5-cyclic AMP(1-) + Diphosphate  (cytosol)
   Genes: g.210869.CDS.1424 or g.210869.CDS.1424

10. ADPribose Diphosphatase, EC 3.6.1.13
   ADPribose + H2O => AMP + 2 H+ + alpha-D-Ribose 5-phosphate  (cytosol)
   Genes: g.210869.CDS.217 or g.210869.CDS.3624

11. 3, 5-Bisphosphate Nucleotidase, EC 3.1.3.7, 3.1.3.97
   H2O + adenosine 3,5-bismonophosphate(4-) => AMP + phosphate  (cytosol)

12. ATPcytidine 5-Phosphotransferase, EC 2.7.1.213, 2.7.1.48
   ATP + Cytidine => ADP + CMP + H+  (cytosol)
   Genes: g.210869.CDS.3382 or g.210869.CDS.4481

13. cytidine kinase (GTP), EC 2.7.1.213, 2.7.1.48
   Cytidine + GTP => CMP + GDP + H+  (cytosol)
   Genes: g.210869.CDS.3382 or g.210869.CDS.4481

14. Cytidylate Kinase (CMP), EC 2.7.4.14, 2.7.4.25
   ATP + CMP <=> ADP + CDP  (cytosol)
   Genes: g.210869.CDS.2949

15. Nucleoside-Diphosphate Kinase (ATP:CDP), EC 2.7.4.6
   ATP + CDP <=> ADP + CTP  (cytosol)
   Genes: g.210869.CDS.3540

16. Ribonucleoside-Diphosphate Reductase (CDP), EC 1.17.4.1
   CDP + Reduced thioredoxin => dCDP + H2O + Oxidized thioredoxin  (cytosol)
   Genes: g.210869.CDS.3764 or g.210869.CDS.3653

17. Deoxyuridine Kinase (ATP:Deoxyuridine), EC 2.7.1.145, 2.7.1.21
   ATP + Deoxyuridine => ADP + dUMP + H+  (cytosol)
   Genes: g.210869.CDS.4434

18. Thymidylate Synthase, EC 2.1.1.45
   dUMP + 5,10-Methylenetetrahydrofolate => 7,8-Dihydrofolate + dTMP  (cytosol)
   Genes: g.210869.CDS.3633

19. DTMP Kinase, EC 2.7.4.12, 2.7.4.13, 2.7.4.9
   ATP + dTMP => ADP + dTDP  (cytosol)
   Genes: g.210869.CDS.684

20. Nucleoside-Diphosphate Kinase (ATP:dTDP), EC 2.7.4.6
   ATP + dTDP <=> ADP + dTTP  (cytosol)
   Genes: g.210869.CDS.3540

21. ATP:dUMP Phosphotransferase, EC 3.2.1.18
   ATP + dUMP <=> ADP + dUDP  (cytosol)
   Genes: g.210869.CDS.2466 or g.210869.CDS.1848

22. Nucleoside-Diphosphate Kinase (ATP:dUDP), EC 2.7.4.6
   ATP + dUDP <=> ADP + dUTP  (cytosol)
   Genes: g.210869.CDS.3540

23. Deoxyuridine Phosphorylase, EC 2.4.2.1, 2.4.2.2, 2.4.2.3, 2.4.2.4
   Deoxyuridine + phosphate <=> 2-Deoxy-D-ribose 1-phosphate + uracil  (cytosol)
   Genes: (g.210869.CDS.3184 or g.210869.CDS.3768 or g.210869.CDS.5071) or g.210869.CDS.3615

24. Guanylate Kinase (GMP:ATP), EC 2.7.4.8
   ATP + GMP <=> ADP + GDP  (cytosol)
   Genes: g.210869.CDS.1848 or g.210869.CDS.1848

25. GMP Reductase, EC 1.7.1.7
   GMP + 2 H+ + NADPH => IMP + NADP+ + Ammonium  (cytosol)
   Genes: g.210869.CDS.264

26. Adenylosuccinate Synthase, EC 6.3.4.4
   L-aspartate + GTP + IMP => N6-(1,2-Dicarboxyethyl)-AMP + GDP + 2 H+ + phosphate  (cytosol)
   Genes: g.210869.CDS.5131

27. IMP Dehydrogenase, EC 1.1.1.205
   H2O + IMP + NAD+ => H+ + NADH + Xanthosine 5-phosphate  (cytosol)
   Genes: g.210869.CDS.2313 or g.210869.CDS.718

28. 5-Nucleotidase (XMP), EC 3.1.3.5
   H2O + Xanthosine 5-phosphate => phosphate + xanthosine  (cytosol)
   Genes: g.210869.CDS.4563

29. Purine-Nucleoside Phosphorylase (Xanthosine), EC 2.4.2.-, 2.4.2.1
   phosphate + xanthosine <=> alpha-D-Ribose 1-phosphate + Xanthine  (cytosol)
   Genes: g.210869.CDS.5071 or g.210869.CDS.3184 or g.210869.CDS.3768

30. Purine-Nucleoside Phosphorylase (Adenosine), EC 2.4.2.1
   Adenosine + phosphate <=> Adenine + alpha-D-Ribose 1-phosphate  (cytosol)
   Genes: g.210869.CDS.5071 or g.210869.CDS.3768 or g.210869.CDS.3184

31. adenine deaminase, EC 3.5.4.2
   Adenine + H2O + H+ => Hypoxanthine + Ammonium  (cytosol)
   Genes: g.210869.CDS.538 or g.210869.CDS.2637

32. hypoxanthine dehydrogenase, EC 1.17.1.4
   H2O + Hypoxanthine + NAD+ => H+ + NADH + Xanthine  (cytosol)
   Genes: g.210869.CDS.4778 or g.210869.CDS.4738 or g.210869.CDS.4039

33. Xanthosine hydrolase, EC 3.2.2.8
   H2O + xanthosine => D-ribose + Xanthine  (cytosol)
   Genes: g.210869.CDS.2891 or g.210869.CDS.3104

34. Guanosine Aminohydrolase, EC 3.5.4.15
   Guanosine + H2O + H+ <=> Ammonium + xanthosine  (cytosol)
   Genes: g.210869.CDS.3956

35. Inosine hydrolase, EC 3.2.2.8
   H2O + Inosine => Hypoxanthine + D-ribose  (cytosol)
   Genes: g.210869.CDS.2891 or g.210869.CDS.3104

36. Nucleoside-Diphosphate Kinase (ATP:GDP), EC 2.7.4.6
   ATP + GDP <=> ADP + GTP  (cytosol)
   Genes: g.210869.CDS.3540

37. Nucleoside-Diphosphate Kinase (ATP:UDP), EC 2.7.4.6
   ATP + UDP <=> ADP + UTP  (cytosol)
   Genes: g.210869.CDS.3540

38. CTP Synthase (NH3), EC 6.3.4.2
   ATP + Ammonium + UTP => ADP + CTP + 2 H+ + phosphate  (cytosol)
   Genes: g.210869.CDS.4047 or g.210869.CDS.4259

39. UTPcytidine 5-phosphotransferase, EC 2.7.1.48
   Cytidine + UTP => CMP + H+ + UDP  (cytosol)
   Genes: g.210869.CDS.3382 or g.210869.CDS.4481

40. 5-Nucleotidase (AMP), EC 3.1.3.5
   AMP + H2O => Adenosine + phosphate  (cytosol)
   Genes: g.210869.CDS.4563

41. Adenosine Kinase, EC 2.7.1.20, 2.7.1.74
   Adenosine + ATP => ADP + AMP + H+  (cytosol)
   Genes: g.210869.CDS.3893

42. 5-Nucleotidase (GMP), EC 3.1.3.5
   GMP + H2O => Guanosine + phosphate  (cytosol)
   Genes: g.210869.CDS.4563

43. Guanosine ribohydrolase, EC 3.2.2.1
   Guanosine + H2O => Guanine + D-ribose  (cytosol)
   Genes: g.210869.CDS.3104 or g.210869.CDS.2891

44. Ribonucleoside-Diphosphate Reductase (ADP), EC 1.17.4.1
   ADP + Reduced thioredoxin => dADP + H2O + Oxidized thioredoxin  (cytosol)
   Genes: g.210869.CDS.3764 or g.210869.CDS.3653

45. guanylate kinase (GMPdATP), EC 2.7.4.8
   dATP + GMP <=> dADP + GDP  (cytosol)
   Genes: g.210869.CDS.1848

46. Nucleoside-Diphosphate Kinase (ATP:dADP), EC 2.7.4.6
   ATP + dADP <=> ADP + dATP  (cytosol)
   Genes: g.210869.CDS.3540

47. ATP:AMP Phosphotransferase Ec:2.7.4.11
   ATP + dAMP(2-) <=> ADP + dADP  (cytosol)
   Genes: g.210869.CDS.195

48. Ribonucleoside-Diphosphate Reductase (GDP), EC 1.17.4.1
   GDP + Reduced thioredoxin => dGDP + H2O + Oxidized thioredoxin  (cytosol)
   Genes: g.210869.CDS.3764 or g.210869.CDS.3653

49. Deoxyguanylate Kinase (dGMP:ATP), EC 2.7.4.12, 2.7.4.13, 2.7.4.8
   ATP + dGMP <=> ADP + dGDP  (cytosol)
   Genes: g.210869.CDS.1848 or g.210869.CDS.1848

50. Nucleoside-Diphosphate Kinase (ATP:dGDP), EC 2.7.4.6
   ATP + dGDP <=> ADP + dGTP  (cytosol)
   Genes: g.210869.CDS.3540

51. Nucleoside triphosphate tripolyhydrolase, EC 3.1.5.1
   dGTP + H2O => Deoxyguanosine + triphosphate(5-)  (cytosol)
   Genes: g.210869.CDS.4637

52. ATP:Deoxyguanosine 5-Phosphotransferase, EC 2.7.1.113
   ATP + Deoxyguanosine => ADP + dGMP + H+  (cytosol)
   Genes: ((g.210869.CDS.760 or g.210869.CDS.672) and (g.210869.CDS.672 or g.210869.CDS.760)) or (g.210869.CDS.672 or g.210869.CDS.760)

53. 5-Nucleotidase (dGMP), EC 3.1.3.5, 3.1.3.89
   dGMP + H2O => Deoxyguanosine + phosphate  (cytosol)
   Genes: g.210869.CDS.4563

54. adenylate kinase (Inorganic triphosphate), EC 2.7.4.3
   AMP + triphosphate(5-) <=> ADP + Diphosphate  (cytosol)
   Genes: g.210869.CDS.195

55. Ribonucleoside-Diphosphate Reductase (UDP), EC 1.17.4.1
   Reduced thioredoxin + UDP => dUDP + H2O + Oxidized thioredoxin  (cytosol)
   Genes: g.210869.CDS.3764 or g.210869.CDS.3653

56. Sulfate Adenylyltransferase, EC 2.7.7.4
   ATP + H+ + sulfate => 5-adenylyl sulfate(2-) + Diphosphate  (cytosol)
   Genes: g.210869.CDS.2054 or g.210869.CDS.2018

57. Adenylyl-Sulfate Kinase, EC 2.7.1.25
   5-adenylyl sulfate(2-) + ATP => ADP + H+ + Phosphoadenosine phosphosulfate  (cytosol)
   Genes: g.210869.CDS.2601 or g.210869.CDS.1926

58. Thymidine Kinase (ATP:Thymidine), EC 2.7.1.145, 2.7.1.21
   ATP + Thymidine => ADP + dTMP + H+  (cytosol)
   Genes: g.210869.CDS.4434

59. UMP Kinase, EC 2.7.4.14, 2.7.4.22, 2.7.4.4
   ATP + UMP <=> ADP + UDP  (cytosol)
   Genes: g.210869.CDS.2466 or g.210869.CDS.195 or g.210869.CDS.1848

60. ITPcytidine 5-phosphotransferase, EC 2.7.4.14
   Cytidine + ITP(3-) => CMP + H+ + IDP(3-)  (cytosol)
   Genes: g.210869.CDS.2949

61. Nucleoside-Diphosphate Kinase (ATP:IDP), EC 2.7.4.6
   ATP + IDP(3-) <=> ADP + ITP(3-)  (cytosol)
   Genes: g.210869.CDS.3540

62. Deoxyadenosine Kinase, EC 2.7.1.145, 2.7.1.74, 2.7.1.76
   ATP + 2-deoxyadenosine => ADP + dAMP(2-) + H+  (cytosol)
   Genes: (g.210869.CDS.760 or g.210869.CDS.672) and (g.210869.CDS.672 or g.210869.CDS.760)

63. 5-Nucleotidase (dAMP), EC 3.1.3.5, 3.1.3.89
   dAMP(2-) + H2O => 2-deoxyadenosine + phosphate  (cytosol)
   Genes: g.210869.CDS.4563